One subsystem of EMBL GEMs Roseovarius aestuarii CECT 7745, a genome-scale metabolic model of Roseovarius aestuarii CECT 7745: 63 reactions and 69 genes.
The model file names no subsystems; reactions are grouped by the subsystem or pathway that their identifiers have in BiGG, VMH, KEGG or MetaCyc, so a group may be only a fragment of its pathway.

reaction | equation | compartment | EC | gene rule | PMID
2 Phosphoglycolate transport inout via proton symport | H+ [extracellular space] + 2-Phosphoglycolate [extracellular space] <-> 2-Phosphoglycolate [cytosol] + H+ [cytosol] | several | - | - | -
L-alanine transport via ABC system | ATP [cytosol] + H2O [cytosol] + L-Alanine [extracellular space] -> ADP [cytosol] + L-Alanine [cytosol] + H+ [cytosol] + Phosphate [cytosol] | several | - | WP_085799210.1 and WP_085799515.1 and WP_085799588.1 and WP_085801321.1 and WP_085802079.1 | -
AMP transport inout via proton symport | AMP [extracellular space] + H+ [extracellular space] <-> AMP [cytosol] + H+ [cytosol] | several | - | - | -
L-arabinose transport via proton symport | L-Arabinose [extracellular space] + H+ [extracellular space] <-> L-Arabinose [cytosol] + H+ [cytosol] | several | - | WP_085801720.1 | -
R R  butanediol transport | R R 2 3 Butanediol [cytosol] <-> R R 2 3 Butanediol [extracellular space] | several | - | - | -
Calcium efflux  via ABC system | ATP [cytosol] + Calcium [cytosol] + H2O [cytosol] -> ADP [cytosol] + H+ [cytosol] + Phosphate [cytosol] + Calcium [extracellular space] | several | 3.6.3, 3.6.3.8 | WP_085798755.1 | -
Choline transport via ABC system | ATP [cytosol] + H2O [cytosol] + Choline [extracellular space] -> ADP [cytosol] + Choline [cytosol] + H+ [cytosol] + Phosphate [cytosol] | several | - | WP_085800633.1 and WP_085801411.1 | -
Choline sulfate transport in via ABC system | ATP [cytosol] + H2O [cytosol] + Choline sulfate [extracellular space] -> ADP [cytosol] + H+ [cytosol] + Phosphate [cytosol] + Choline sulfate [cytosol] | several | - | - | -
Citrulline reversible transport via proton symport | H+ [extracellular space] + L-Citrulline [extracellular space] <-> L-Citrulline [cytosol] + H+ [cytosol] | several | - | - | -
Citrate transport in via Ni complex | Citrate [extracellular space] + H+ [extracellular space] + Nickel [extracellular space] -> Citrate [cytosol] + H+ [cytosol] + Nickel [cytosol] | several | - | - | -
D-alanine transport via proton symport | D-Alanine [extracellular space] + H+ [extracellular space] <-> D-Alanine [cytosol] + H+ [cytosol] | several | - | WP_085800363.1 or WP_085802176.1 | -
Dodecanoate transport via proton symport | Dodecanoate (n-C12:0) [periplasm] + H+ [periplasm] -> Dodecanoate (n-C12:0) [cytosol] + H+ [cytosol] | several | - | - | -
D-serine transport via proton symport | H+ [extracellular space] + D-Serine [extracellular space] <-> H+ [cytosol] + D-Serine [cytosol] | several | - | WP_085802176.1 | -
Iron (II) transport via ABC system | ATP [cytosol] + H2O [cytosol] + Fe2+ [extracellular space] -> ADP [cytosol] + Fe2+ [cytosol] + H+ [cytosol] + Phosphate [cytosol] | several | - | WP_085799610.1 or (WP_085798626.1 and WP_085802169.1) | -
Iron (III) transport via ABC system | ATP [cytosol] + H2O [cytosol] + Fe3+ [extracellular space] -> ADP [cytosol] + Fe3+ [cytosol] + H+ [cytosol] + Phosphate [cytosol] | several | 3.6.3.30 | WP_085798626.1 and WP_085802169.1 | -
D-fructose transport via PEP:Pyr PTS | Phosphoenolpyruvate [cytosol] + D-Fructose [extracellular space] -> D-Fructose 1-phosphate [cytosol] + Pyruvate [cytosol] | several | - | WP_085799883.1 | -
Glucose-6-phosphate transport via phosphate antiport | 2 Phosphate [cytosol] + D-Glucose 6-phosphate [extracellular space] -> D-Glucose 6-phosphate [cytosol] + 2 Phosphate [extracellular space] | several | - | - | -
D-galacturonate transport via proton symport, reversible | D-Galacturonate [extracellular space] + H+ [extracellular space] <-> D-Galacturonate [cytosol] + H+ [cytosol] | several | - | WP_085802376.1 | -
D-glucose transport via ABC system | ATP [cytosol] + H2O [cytosol] + D-Glucose [extracellular space] -> ADP [cytosol] + D-Glucose [cytosol] + H+ [cytosol] + Phosphate [cytosol] | several | 3.6.3.17 | WP_085799640.1 and WP_085799641.1 and WP_085801440.1 | -
D-glucuronate transport via proton symport, reversible | D-Glucuronate [extracellular space] + H+ [extracellular space] <-> D-Glucuronate [cytosol] + H+ [cytosol] | several | - | WP_085802376.1 | -
L glutamate transport via proton symport  reversible | L-Glutamate [extracellular space] + H+ [extracellular space] <-> L-Glutamate [cytosol] + H+ [cytosol] | several | - | WP_085801490.1 | -
Na+/glutamate symport | L-Glutamate [extracellular space] + Sodium [extracellular space] -> L-Glutamate [cytosol] + Sodium [cytosol] | several | - | WP_085801490.1 | -
Glycine transport via ABC system | ATP [cytosol] + H2O [cytosol] + Glycine [periplasm] -> ADP [cytosol] + Glycine [cytosol] + H+ [cytosol] + Phosphate [cytosol] | several | - | WP_085801951.1 and WP_085801952.1 and WP_085801953.1 and WP_085801967.1 | -
Glycine betaine transport via ABC system | ATP [cytosol] + H2O [cytosol] + Glycine betaine [extracellular space] -> ADP [cytosol] + Glycine betaine [cytosol] + H+ [cytosol] + Phosphate [cytosol] | several | - | (WP_085800633.1 and WP_085801411.1) or (WP_085798197.1 and WP_085799341.1 and WP_085802210.1) or (WP_085799339.1 and WP_085800167.1 and WP_085801382.1) | -
Glycine betaine transport via proton symport, reversible | Glycine betaine [extracellular space] + H+ [extracellular space] <-> Glycine betaine [cytosol] + H+ [cytosol] | several | - | WP_085800436.1 or WP_085800952.1 | -
Sn-Glycerol 3-phosphate transport via ABC system | ATP [cytosol] + H2O [cytosol] + Glycerol 3-phosphate [extracellular space] -> ADP [cytosol] + Glycerol 3-phosphate [cytosol] + H+ [cytosol] + Phosphate [cytosol] | several | 3.6.3.20 | WP_085799436.1 and WP_085799437.1 and WP_085799438.1 and WP_085799549.1 | -
Glycerol transport via uniport (facilitated diffusion) | Glycerol [extracellular space] -> Glycerol [cytosol] | several | - | WP_085799067.1 | -
H2CO3TP | Carbonic acid [extracellular space] <-> Carbonic acid [cytosol] | several | - | - | -
Hexadecanoate transport via proton symport | H+ [periplasm] + Hexadecanoate (n-C16:0) [periplasm] -> H+ [cytosol] + Hexadecanoate (n-C16:0) [cytosol] | several | - | WP_085798434.1 | -
L-histidine transport via ABC system | ATP [cytosol] + H2O [cytosol] + L-Histidine [extracellular space] -> ADP [cytosol] + H+ [cytosol] + L-Histidine [cytosol] + Phosphate [cytosol] | several | 3.6.3.21 | WP_085801315.1 and WP_085801318.1 and WP_085802004.1 and WP_085802005.1 | -
Indoleacetaldehyde transport  extracellular | Indole 3 acetaldehyde [cytosol] <-> Indole 3 acetaldehyde [extracellular space] | several | - | - | -
L-isoleucine transport via ABC system | ATP [cytosol] + H2O [cytosol] + L-Isoleucine [extracellular space] -> ADP [cytosol] + H+ [cytosol] + L-Isoleucine [cytosol] + Phosphate [cytosol] | several | - | WP_085799210.1 and WP_085799515.1 and WP_085799588.1 and WP_085801321.1 and WP_085802079.1 | -
Potassium transport via uniport (facilitated diffusion) | Potassium [extracellular space] -> Potassium [cytosol] | several | - | WP_085800327.1 | -
L-leucine transport via ABC system | ATP [cytosol] + H2O [cytosol] + L-Leucine [extracellular space] -> ADP [cytosol] + H+ [cytosol] + L-Leucine [cytosol] + Phosphate [cytosol] | several | - | WP_085799210.1 and WP_085799515.1 and WP_085799588.1 and WP_085801321.1 and WP_085802079.1 | -
L lysine transport out via proton antiport reversible | L-Lysine [cytosol] + H+ [extracellular space] -> H+ [cytosol] + L-Lysine [extracellular space] | several | - | WP_085800887.1 | -
D malate transport in via proton symport | H+ [extracellular space] + D-Malate [extracellular space] -> H+ [cytosol] + D-Malate [cytosol] | several | - | - | -
Malate HNa lactate antiporter | L-Lactate [cytosol] + Sodium [cytosol] + 2 H+ [extracellular space] + L-Malate [extracellular space] -> 2 H+ [cytosol] + L-Malate [cytosol] + L-Lactate [extracellular space] + Sodium [extracellular space] | several | - | WP_085799677.1 | -
MALTHPabc | ATP [cytosol] + H2O [cytosol] + Maltoheptaose [extracellular space] -> ADP [cytosol] + H+ [cytosol] + Maltoheptaose [cytosol] + Phosphate [cytosol] | several | - | WP_085799640.1 and WP_085799641.1 and WP_085801440.1 | -
MAN1P transport inout via proton symport | H+ [extracellular space] + D-Mannose 1-phosphate [extracellular space] <-> H+ [cytosol] + D-Mannose 1-phosphate [cytosol] | several | - | - | -
MAN6P transport inout via proton symport | H+ [extracellular space] + D-Mannose 6-phosphate [extracellular space] <-> H+ [cytosol] + D-Mannose 6-phosphate [cytosol] | several | - | - | -
Magnesium transport in/out via permease (no H+) | Magnesium [extracellular space] -> Magnesium [cytosol] | several | - | WP_085798964.1 or WP_085801380.1 | -
Ammonia ireversible transport (periplasm) | H+ [periplasm] + Ammonium [periplasm] -> H+ [cytosol] + Ammonium [cytosol] | several | - | WP_085798569.1 or WP_085801774.1 | -
O-antigen unit (O5) translocase | H+ [periplasm] + Undecaprenyl diphosphate galactose-rhamnose-mannose-abequose-acetyl [cytosol] -> H+ [cytosol] + Undecaprenyl diphosphate galactose-rhamnose-mannose-abequose-acetyl [periplasm] | several | - | - | -
O-antigen unit (O5) translocase | Undecaprenyl diphosphate galactose-rhamnose-mannose-abequose-acetyl [periplasm] -> Undecaprenyl diphosphate galactose-rhamnose-mannose-abequose-acetyl [extracellular space] | several | - | - | -
Octadecanoate transport via proton symport | H+ [periplasm] + Octadecanoate (n-C18:0) [periplasm] -> H+ [cytosol] + Octadecanoate (n-C18:0) [cytosol] | several | - | - | -
Octadecenoate transport via proton symport | H+ [periplasm] + Octadecenoate (n-C18:1) [periplasm] -> H+ [cytosol] + Octadecenoate (n-C18:1) [cytosol] | several | - | - | -
Phosphate transport via ABC system | ATP [cytosol] + H2O [cytosol] + Phosphate [extracellular space] -> ADP [cytosol] + H+ [cytosol] + 2 Phosphate [cytosol] | several | 3.6.3.27 | WP_085802453.1 | -
Phosphate transport in/out via three Na+ symporter | 3 Sodium [extracellular space] + Phosphate [extracellular space] -> 3 Sodium [cytosol] + Phosphate [cytosol] | several | - | WP_085801604.1 | -
L-proline transport via ABC system | ATP [cytosol] + H2O [cytosol] + L-Proline [extracellular space] -> ADP [cytosol] + H+ [cytosol] + Phosphate [cytosol] + L-Proline [cytosol] | several | - | (WP_085800633.1 and WP_085801411.1) or (WP_085799339.1 and WP_085800167.1 and WP_085801382.1) | -
Putrescine transport via ABC system | ATP [cytosol] + H2O [cytosol] + Putrescine [extracellular space] -> ADP [cytosol] + H+ [cytosol] + Phosphate [cytosol] + Putrescine [cytosol] | several | 3.6.3.31 | (WP_085798363.1 and WP_085798996.1 and WP_085801792.1 and WP_085802381.1) or (WP_085801002.1 and WP_085801003.1 and WP_085801004.1 and WP_085801099.1) or (WP_085801793.1 and WP_085802378.1 and WP_085802380.1 and WP_085802381.1) | -
D-ribose transport via ABC system | ATP [cytosol] + H2O [cytosol] + D-Ribose [extracellular space] -> ADP [cytosol] + H+ [cytosol] + Phosphate [cytosol] + D-Ribose [cytosol] | several | 3.6.3.17 | WP_085799640.1 and WP_085799641.1 and WP_085801440.1 | -
Sulfate transport in via proton symport | H+ [extracellular space] + Sulfate [extracellular space] -> H+ [cytosol] + Sulfate [cytosol] | several | - | WP_085800567.1 | -
Spermidine transport via ABC system | ATP [cytosol] + H2O [cytosol] + Spermidine [extracellular space] -> ADP [cytosol] + H+ [cytosol] + Phosphate [cytosol] + Spermidine [cytosol] | several | 3.6.3.31 | (WP_085798363.1 and WP_085798996.1 and WP_085801792.1 and WP_085802381.1) or (WP_085801793.1 and WP_085802378.1 and WP_085802380.1 and WP_085802381.1) | -
Sulfur diffusion | Sulfur [extracellular space] <-> Sulfur [cytosol] | several | - | none (spontaneous) | -
Thiamine transport via ABC system | ATP [cytosol] + H2O [cytosol] + Thiamin [extracellular space] -> ADP [cytosol] + H+ [cytosol] + Phosphate [cytosol] + Thiamin [cytosol] | several | - | WP_085799076.1 and WP_085799077.1 and WP_085799179.1 | -
Trehalose  transport via ABC system | ATP [cytosol] + H2O [cytosol] + Trehalose [extracellular space] -> ADP [cytosol] + H+ [cytosol] + Phosphate [cytosol] + Trehalose [cytosol] | several | - | WP_085799640.1 and WP_085799641.1 and WP_085801440.1 | -
Tetradecanoate transport via proton symport | H+ [periplasm] + Tetradecanoate (n-C14:0) [periplasm] -> H+ [cytosol] + Tetradecanoate (n-C14:0) [cytosol] | several | - | - | -
UMP transport in via proton symport | H+ [extracellular space] + UMP [extracellular space] <-> H+ [cytosol] + UMP [cytosol] | several | - | - | -
L-valine transport via ABC system | ATP [cytosol] + H2O [cytosol] + L-Valine [extracellular space] -> ADP [cytosol] + H+ [cytosol] + Phosphate [cytosol] + L-Valine [cytosol] | several | - | WP_085799210.1 and WP_085799515.1 and WP_085799588.1 and WP_085801321.1 and WP_085802079.1 | -
Copper transport via ABC system | ATP [cytosol] + H2O [cytosol] + Cu2+ [extracellular space] -> ADP [cytosol] + Cu2+ [cytosol] + H+ [cytosol] + Phosphate [cytosol] | several | 3.6.3.4 | WP_085798728.1 | -
Copper export via ATPase | ATP [cytosol] + Cu2+ [cytosol] + H2O [cytosol] -> ADP [cytosol] + H+ [cytosol] + Phosphate [cytosol] + Cu2+ [extracellular space] | several | 3.6.3.4 | WP_085798728.1 or WP_085799247.1 | -
Nitrite transport in via proton symport, reversible | H+ [extracellular space] + Nitrite [extracellular space] <-> H+ [cytosol] + Nitrite [cytosol] | several | - | WP_085801421.1 | -
Nitrate transport in via nitrite antiport | Nitrite [cytosol] + Nitrate [extracellular space] -> Nitrate [cytosol] + Nitrite [extracellular space] | several | - | WP_085801421.1 | -

Genes: WP_085799210.1, WP_085799515.1, WP_085799588.1, WP_085801321.1, WP_085802079.1, WP_085801720.1, WP_085798755.1, WP_085800633.1, WP_085801411.1, WP_085798728.1, WP_085799247.1, WP_085800363.1, WP_085802176.1, WP_085799610.1, WP_085798626.1, WP_085802169.1, WP_085799883.1, WP_085802376.1, WP_085799640.1, WP_085799641.1, WP_085801440.1, WP_085801490.1, WP_085801951.1, WP_085801952.1, WP_085801953.1, WP_085801967.1, WP_085798197.1, WP_085799341.1, WP_085802210.1, WP_085799339.1, WP_085800167.1, WP_085801382.1, WP_085800436.1, WP_085800952.1, WP_085799436.1, WP_085799437.1, WP_085799438.1, WP_085799549.1, WP_085799067.1, WP_085798434.1, WP_085801315.1, WP_085801318.1, WP_085802004.1, WP_085802005.1, WP_085800327.1, WP_085800887.1, WP_085799677.1, WP_085798964.1, WP_085801380.1, WP_085798569.1, WP_085801774.1, WP_085801421.1, WP_085802453.1, WP_085801604.1, WP_085798363.1, WP_085798996.1, WP_085801792.1, WP_085802381.1, WP_085801002.1, WP_085801003.1, WP_085801004.1, WP_085801099.1, WP_085801793.1, WP_085802378.1, WP_085802380.1, WP_085800567.1, WP_085799076.1, WP_085799077.1, WP_085799179.1

Subsystem: Transport